PlantSEED subsystem: Xylan degradation

Organism: Solanum tuberosum. PlantSEED functional roles with their genes and reactions; genes were assigned by protein similarity to curated Arabidopsis enzymes.

Endo-1,4-beta-xylanase A precursor (EC 3.2.1.8)
  genes: PGSC0003DMP400056715, PGSC0003DMP400010964, PGSC0003DMP400020474, PGSC0003DMP400008830, PGSC0003DMP400008829
  1-4-beta-Xylan <=> 1-4-D-xylooligosaccharides
Beta-xylosidase (EC 3.2.1.37)
  genes: PGSC0003DMP400051807, PGSC0003DMP400039774
  H2O + 1-4-D-xylooligosaccharides <=> beta-D-Xylose

Class: Cell wall

MetaCyc pathways covered: (1,4)-β-D-xylan degradation